Cell division > cytokinesis > cell-plate formation > phragmoplastin (DRP1)
Physcomitrium patens, MapMan bin assignment (MapMan store resource 542)

Identifier: 13.4.2.6
Parent bin: Cell division > cytokinesis > cell-plate formation

Genes assigned to this bin (6):
- pp3c22_2500v3.1
- pp3c18_20530v3.1
- pp3c22_1100v3.1
- pp3c19_3590v3.1
- pp3c19_4870v3.1
- pp3c18_20531v3.1
